Pyruvate fermentation in Serratia odorifera DSM 4582

Class: Fermentation. Proteins placed by automatic annotation (unreviewed entries).

Sub-pathway: formate from pyruvate
Step 1 of 1: formate C-acetyltransferase (EC 2.3.1.54). Genes: pflB (HMPREF0758_4438, D4E8D8)
  formate + acetyl-CoA = pyruvate + CoA [RHEA:11844]
